One subsystem of EMBL GEMs Pseudooctadecabacter jejudonensis CECT 8397, a genome-scale metabolic model of Pseudooctadecabacter jejudonensis CECT 8397: 9 reactions and 9 genes.
The model file names no subsystems; reactions are grouped by the subsystem or pathway that their identifiers have in BiGG, VMH, KEGG or MetaCyc, so a group may be only a fragment of its pathway.

1. Oxoglutarate dehydrogenase (dihydrolipoamide S-succinyltransferase), EC 2.3.1.61
   CoA + S Succinyldihydrolipoamide → Succinyl-CoA + Dihydrolipoamide  (cytosol)
   Genes: WP_085863552.1

2. Succinyl-CoA synthetase (ADP-forming), EC 6.2.1.5
   ATP + CoA + Succinate ⇌ ADP + Phosphate + Succinyl-CoA  (cytosol)
   Genes: WP_085863548.1 and WP_085863549.1

3. Fumarase, EC 4.2.1.2
   Fumarate + H2O ⇌ L-Malate  (cytosol)
   Genes: WP_085862584.1

4. Malate dehydrogenase, EC 1.1.1.37
   L-Malate + NAD+ ⇌ H+ + NADH + Oxaloacetate  (cytosol)
   Genes: WP_085863546.1

5. Citrate synthase, EC 2.3.3.3
   Acetyl-CoA + H2O + Oxaloacetate → Citrate + CoA + H+  (cytosol)
   Genes: WP_085862683.1

6. Aconitase, EC 4.2.1.3
   Citrate ⇌ Isocitrate  (cytosol)
   Genes: WP_085865525.1

7. Aconitase (half-reaction B, Isocitrate hydro-lyase), EC 4.2.1.3
   Cis-Aconitate + H2O ⇌ Isocitrate  (cytosol)
   Genes: WP_085865525.1

8. Isocitrate dehydrogenase (NADP), EC 1.1.1.42
   Isocitrate + NADP+ ⇌ 2-Oxoglutarate + CO2 + NADPH  (cytosol)
   Genes: WP_085862979.1 or WP_085863309.1

9. Aconitase (half-reaction A, Citrate hydro-lyase), EC 4.2.1.3
   Citrate ⇌ Cis-Aconitate + H2O  (cytosol)
   Genes: WP_085865525.1

Genes: WP_085865525.1, WP_085863552.1, WP_085862683.1, WP_085862584.1, WP_085862979.1, WP_085863309.1, WP_085863546.1, WP_085863548.1, WP_085863549.1

Subsystem: Citric Acid Cycle